Type VI secretion system in Parabacteroides distasonis ATCC 8503

Genome GCF_000012845.1 (Bacteroidota); 1 of 25 orthologous groups present.

- PAAR, Type VI secretion system tip component, contains N-terminal Pro-Ala-Ala-Arg (PAAR) domain (COG4104): BDI_RS17245 (WP_005859557.1, 100 aa)
Not found in this genome: TssA (COG3515), TssB (COG3516), TssC (COG3517), TssD (COG3157), TssE (COG3518), TssF (COG3519), TssG (COG3520), TssI (COG3501), TssJ (COG3521), TssK (COG3522), TssL (COG3455), TssM (COG3523), TssN (COG6047), TssO (COG6048), Fha1 (COG3456), TagF (COG3913), TagJ (COG4455), TagO (COG6040), Tai4 (COG6045), Tsi6 (COG6042), Tsi6 (COG6043), TsiV (COG6046), Tae4 (COG6044), VasL (COG6041)
